Pathway: Folate transport and metabolism - Rhizobium jaguaris
KEGG pathway rjg04981
Organism: Rhizobium jaguaris (Prokaryotes > Bacteria > Alphaproteobacteria > Rhizobium)
Projected from a reference pathway through KEGG orthologs, so not all of it need apply to this organism.
Class: Organismal Systems > Digestive system

[Genes]
CCGE525_16995: 5-formyltetrahydrofolate cyclo-ligase [K01934; EC 6.3.3.2]
CCGE525_12565: dihydrofolate reductase [K00287; EC 1.5.1.3]
CCGE525_07700: serine hydroxymethyltransferase [K00600; EC 2.1.2.1]
CCGE525_12590: thymidylate synthase [K00560; EC 2.1.1.45]
bmt (CCGE525_12100): betaine--homocysteine S-methyltransferase [K00548; EC 2.1.1.13]
CCGE525_12180: methyltetrahydrofolate cobalamin methyltransferase [K00548; EC 2.1.1.13]
CCGE525_13185: methionine synthase [K00548; EC 2.1.1.13]
